Organism: Cryptococcus amylolentus CBS 6039. Proteins placed by automatic annotation (unreviewed entries).

Member: galactokinase (EC 2.7.1.6). Genes: L202_01444 (A0A1E3I3V4)
  alpha-D-galactose + ATP = alpha-D-galactose 1-phosphate + ADP + H(+) [RHEA:13553]
Member: UDP-glucose--hexose-1-phosphate uridylyltransferase (EC 2.7.7.12). Genes: L202_01416 (A0A1E3I3Y4)
  alpha-D-galactose 1-phosphate + UDP-alpha-D-glucose = alpha-D-glucose 1-phosphate + UDP-alpha-D-galactose [RHEA:13989]
Member: UDP-glucose 4-epimerase (EC 5.1.3.2). Genes: L202_01108 (A0A1E3I2V8)
  UDP-alpha-D-glucose = UDP-alpha-D-galactose [RHEA:22168]

Pathway: galactose metabolism (carbohydrate metabolism) in Cryptococcus amylolentus CBS 6039.
